IMP biosynthesis via de novo pathway in Hydrocarboniphaga daqingensis

Class: Purine metabolism. Proteins placed by automatic annotation (unreviewed entries).

Sub-pathway: IMP from 5-formamido-1-(5-phospho-D-ribosyl)imidazole-4-carboxamide
Step 1 of 1: IMP cyclohydrolase (EC 3.5.4.10); phosphoribosylaminoimidazolecarboxamide formyltransferase (EC 2.1.2.3). Genes: purH (SAMN04488068_0116, A0A1M5JP66)
  IMP + H2O = 5-formamido-1-(5-phospho-D-ribosyl)imidazole-4-carboxamide [RHEA:18445]
  (6R)-10-formyltetrahydrofolate + 5-amino-1-(5-phospho-beta-D-ribosyl)imidazole-4-carboxamide = 5-formamido-1-(5-phospho-D-ribosyl)imidazole-4-carboxamide + (6S)-5,6,7,8-tetrahydrofolate [RHEA:22192]

Sub-pathway: N(1)-(5-phospho-D-ribosyl)glycinamide from 5-phospho-alpha-D-ribose 1-diphosphate
Step 1 of 2: amidophosphoribosyltransferase (EC 2.4.2.14). Genes: purF (SAMN04488068_3236, A0A1M5RVT0)
  5-phospho-beta-D-ribosylamine + L-glutamate + diphosphate = 5-phospho-alpha-D-ribose 1-diphosphate + L-glutamine + H2O [RHEA:14905]
Step 2 of 2: phosphoribosylamine--glycine ligase (EC 6.3.4.13). Genes: purD (SAMN04488068_1843, A0A1M5NSH1)
  5-phospho-beta-D-ribosylamine + glycine + ATP = N(1)-(5-phospho-beta-D-ribosyl)glycinamide + ADP + phosphate + H(+) [RHEA:17453]

Sub-pathway: N(2)-formyl-N(1)-(5-phospho-D-ribosyl)glycinamide from N(1)-(5-phospho-D-ribosyl)glycinamide (10-formyl THF route)
Step 1 of 1: phosphoribosylglycinamide formyltransferase 1 (EC 2.1.2.2). Genes: purN (SAMN04488068_0319, A0A1M5K1M1)
  N(1)-(5-phospho-beta-D-ribosyl)glycinamide + (6R)-10-formyltetrahydrofolate = N(2)-formyl-N(1)-(5-phospho-beta-D-ribosyl)glycinamide + (6S)-5,6,7,8-tetrahydrofolate + H(+) [RHEA:15053]

Sub-pathway: N(2)-formyl-N(1)-(5-phospho-D-ribosyl)glycinamide from N(1)-(5-phospho-D-ribosyl)glycinamide (formate route)
Step 1 of 1: phosphoribosylglycinamide formyltransferase 2 (EC 6.3.1.21). Genes: purT (SAMN04488068_1128, A0A1M5LWB1)
  N(1)-(5-phospho-beta-D-ribosyl)glycinamide + formate + ATP = N(2)-formyl-N(1)-(5-phospho-beta-D-ribosyl)glycinamide + ADP + phosphate + H(+) [RHEA:24829]

Sub-pathway: 5-amino-1-(5-phospho-D-ribosyl)imidazole from N(2)-formyl-N(1)-(5-phospho-D-ribosyl)glycinamide
Step 1 of 2: phosphoribosylformylglycinamidine synthase (EC 6.3.5.3). Genes: purL (SAMN04488068_0269, A0A1M5JZY5)
  N(2)-formyl-N(1)-(5-phospho-beta-D-ribosyl)glycinamide + L-glutamine + ATP + H2O = 2-formamido-N(1)-(5-O-phospho-beta-D-ribosyl)acetamidine + L-glutamate + ADP + phosphate + H(+) [RHEA:17129]
Step 2 of 2: phosphoribosylformylglycinamidine cyclo-ligase (EC 6.3.3.1). Genes: purM (SAMN04488068_0320, A0A1M5K1R4)
  2-formamido-N(1)-(5-O-phospho-beta-D-ribosyl)acetamidine + ATP = 5-amino-1-(5-phospho-beta-D-ribosyl)imidazole + ADP + phosphate + H(+) [RHEA:23032]

Sub-pathway: 5-amino-1-(5-phospho-D-ribosyl)imidazole-4-carboxylate from 5-amino-1-(5-phospho-D-ribosyl)imidazole (N5-CAIR route)
Step 1 of 2: 5-(carboxyamino)imidazole ribonucleotide synthase (EC 6.3.4.18). Genes: purK (SAMN04488068_0742, A0A1M5L743)
  5-amino-1-(5-phospho-beta-D-ribosyl)imidazole + hydrogencarbonate + ATP = 5-carboxyamino-1-(5-phospho-D-ribosyl)imidazole + ADP + phosphate + 2 H(+) [RHEA:19317]
Step 2 of 2: 5-(carboxyamino)imidazole ribonucleotide mutase (EC 5.4.99.18). Genes: purE (SAMN04488068_0743, A0A1M5L750)
  5-carboxyamino-1-(5-phospho-D-ribosyl)imidazole + H(+) = 5-amino-1-(5-phospho-D-ribosyl)imidazole-4-carboxylate [RHEA:13193]

Sub-pathway: 5-amino-1-(5-phospho-D-ribosyl)imidazole-4-carboxamide from 5-amino-1-(5-phospho-D-ribosyl)imidazole-4-carboxylate
Step 1 of 2: phosphoribosylaminoimidazolesuccinocarboxamide synthase (EC 6.3.2.6). Genes: purC (SAMN04488068_1841, A0A1M5NS86)
  5-amino-1-(5-phospho-D-ribosyl)imidazole-4-carboxylate + L-aspartate + ATP = (2S)-2-[5-amino-1-(5-phospho-beta-D-ribosyl)imidazole-4-carboxamido]succinate + ADP + phosphate + 2 H(+) [RHEA:22628]
Step 2 of 2: adenylosuccinate lyase (EC 4.3.2.2). Genes: SAMN04488068_3153 (A0A1M5RR97)
  (2S)-2-[5-amino-1-(5-phospho-beta-D-ribosyl)imidazole-4-carboxamido]succinate = 5-amino-1-(5-phospho-beta-D-ribosyl)imidazole-4-carboxamide + fumarate [RHEA:23920]
  N(6)-(1,2-dicarboxyethyl)-AMP = fumarate + AMP [RHEA:16853]

Sub-pathway: formate from 10-formyl-5,6,7,8-tetrahydrofolate
Step 1 of 1: formyltetrahydrofolate deformylase (EC 3.5.1.10). Genes: purU (SAMN04488068_0235, A0A1M5JXR9)
  (6R)-10-formyltetrahydrofolate + H2O = (6S)-5,6,7,8-tetrahydrofolate + formate + H(+) [RHEA:19833]
